Dimethylallyl diphosphate biosynthesis in Paracoccus alcaliphilus

Class: Isoprenoid biosynthesis. Proteins placed by automatic annotation (unreviewed entries).

Sub-pathway: dimethylallyl diphosphate from (2E)-4-hydroxy-3-methylbutenyl diphosphate
Step 1 of 1: 4-hydroxy-3-methylbut-2-enyl diphosphate reductase (EC 1.17.7.4). Genes: ispH (SAMN04489859_1004111, A0A1H8FKV8)
  dimethylallyl diphosphate + 2 oxidized [2Fe-2S]-[ferredoxin] + H2O = (2E)-4-hydroxy-3-methylbut-2-enyl diphosphate + 2 reduced [2Fe-2S]-[ferredoxin] + 2 H(+) [RHEA:24825]
  isopentenyl diphosphate + 2 oxidized [2Fe-2S]-[ferredoxin] + H2O = (2E)-4-hydroxy-3-methylbut-2-enyl diphosphate + 2 reduced [2Fe-2S]-[ferredoxin] + 2 H(+) [RHEA:24488]
